Organism: Triticum aestivum
Source: MapMan bin assignment (PLAZA 5.0)

Genes assigned to this bin (9):
LOC123149028, LOC123078570, LOC123060687, LOC123070099, LOC123070127, LOC123069203, LOC123183319, LOC123077725, LOC123061486

MapMan bin: Phytohormone action > brassinosteroid > perception and signal transduction > scaffold protein (TTL)
Identifier: 11.3.2.5
Parent bin: Phytohormone action > brassinosteroid > perception and signal transduction
